One subsystem of EMBL GEMs Chitinophaga pinensis DSM 2588, a genome-scale metabolic model of Chitinophaga pinensis DSM 2588: 45 reactions and 32 genes.
The model file names no subsystems; reactions are grouped by the subsystem or pathway that their identifiers have in BiGG, VMH, KEGG or MetaCyc, so a group may be only a fragment of its pathway.

1. Acetyl-CoA C-acyltransferase (decanoyl-CoA) (r), EC 2.3.1.9
   3-Oxododecanoyl-CoA + CoA -> Acetyl-CoA + Decanoyl-CoA (n-C10:0CoA)  (cytosol)
   Genes: WP_012794011.1 or WP_012794674.1

2. Acetyl-CoA C-acetyltransferase, EC 2.3.1.9
   2 Acetyl-CoA <-> Acetoacetyl-CoA + CoA  (cytosol)
   Genes: WP_012788879.1 or WP_012794011.1 or WP_012794674.1

3. 3-hydroxyacyl-CoA dehydrogenase (acetoacetyl-CoA), EC 1.1.1.35
   Acetoacetyl-CoA + H+ + NADH <-> (S)-3-Hydroxybutanoyl-CoA + NAD+  (cytosol)
   Genes: WP_012789891.1

4. 3-hydroxyacyl-CoA dehydratase (3-hydroxybutanoyl-CoA), EC 4.2.1.55
   (S)-3-Hydroxybutanoyl-CoA <-> Crotonoyl-CoA + H2O  (cytosol)
   Genes: WP_012787915.1 or WP_012788266.1 or WP_012793710.1 or WP_012793874.1

5. Acyl-CoA dehydrogenase (butanoyl-CoA), EC 1.3.99.3
   Butanoyl-CoA + FAD <-> Crotonoyl-CoA + FADH2  (cytosol)
   Genes: WP_012788962.1 or WP_012793861.1

6. 3-ketoacyl-CoA thiolase, EC 2.3.1.9
   Acetoacetyl-CoA + CoA -> 2 Acetyl-CoA  (cytosol)
   Genes: WP_012794011.1

7. Acetyl-CoA C-acyltransferase (butanoyl-CoA) (r), EC 2.3.1.9
   Acetyl-CoA + Butanoyl-CoA <-> 3-Oxohexanoyl-CoA + CoA  (cytosol)
   Genes: WP_012794011.1 or WP_012794674.1

8. 3-hydroxyacyl-CoA dehydrogenase (3-oxohexanoyl-CoA), EC 1.1.1.35
   3-Oxohexanoyl-CoA + H+ + NADH <-> (S)-3-Hydroxyhexanoyl-CoA + NAD+  (cytosol)
   Genes: WP_012789891.1 or WP_012794626.1

9. 3-hydroxyacyl-CoA dehydratase (3-hydroxyhexanoyl-CoA), EC 4.2.1.74
   (S)-3-Hydroxyhexanoyl-CoA <-> H2O + Trans-Hex-2-enoyl-CoA  (cytosol)
   Genes: WP_012787915.1 or WP_012788266.1 or WP_012793710.1 or WP_012793874.1

10. Acyl-CoA dehydrogenase (hexanoyl-CoA), EC 1.3.99.3
   FAD + Hexanoyl-CoA (n-C6:0CoA) <-> FADH2 + Trans-Hex-2-enoyl-CoA  (cytosol)
   Genes: WP_012788962.1 or WP_012793861.1

11. Acetyl-CoA C-acyltransferase (hexanoyl-CoA) (r), EC 2.3.1.9
   Acetyl-CoA + Hexanoyl-CoA (n-C6:0CoA) <-> 3-Oxooctanoyl-CoA + CoA  (cytosol)
   Genes: WP_012794011.1 or WP_012794674.1

12. 3-hydroxyacyl-CoA dehydrogenase (3-oxooctanoyl-CoA), EC 1.1.1.35
   3-Oxooctanoyl-CoA + H+ + NADH <-> (S)-3-Hydroxyoctanoyl-CoA + NAD+  (cytosol)
   Genes: WP_012789891.1 or WP_012794626.1

13. 3-hydroxyacyl-CoA dehydratase (3-hydroxyoctanoyl-CoA), EC 4.2.1.74
   (S)-3-Hydroxyoctanoyl-CoA <-> H2O + Trans-Oct-2-enoyl-CoA  (cytosol)
   Genes: WP_012787915.1 or WP_012788266.1 or WP_012793710.1 or WP_012793874.1

14. Acyl-CoA dehydrogenase (octanoyl-CoA), EC 1.3.99.3
   FAD + Octanoyl-CoA (n-C8:0CoA) <-> FADH2 + Trans-Oct-2-enoyl-CoA  (cytosol)
   Genes: WP_012793861.1

15. Acetyl-CoA C-acyltransferase (octanoyl-CoA) (r), EC 2.3.1.9
   Acetyl-CoA + Octanoyl-CoA (n-C8:0CoA) <-> 3-Oxodecanoyl-CoA + CoA  (cytosol)
   Genes: WP_012794011.1 or WP_012794674.1

16. 3-hydroxyacyl-CoA dehydrogenase (3-oxodecanoyl-CoA), EC 1.1.1.35
   3-Oxodecanoyl-CoA + H+ + NADH <-> (S)-3-Hydroxydecanoyl-CoA + NAD+  (cytosol)
   Genes: WP_012789891.1 or WP_012794626.1

17. 3-hydroxyacyl-CoA dehydratase (3-hydroxydecanoyl-CoA), EC 4.2.1.74
   (S)-3-Hydroxydecanoyl-CoA <-> Trans-Dec-2-enoyl-CoA + H2O  (cytosol)
   Genes: WP_012787915.1 or WP_012788266.1 or WP_012793710.1 or WP_012793874.1

18. Acyl-CoA dehydrogenase (decanoyl-CoA), EC 1.3.99.3
   Decanoyl-CoA (n-C10:0CoA) + FAD <-> Trans-Dec-2-enoyl-CoA + FADH2  (cytosol)
   Genes: WP_012793861.1

19. Acetyl-CoA C-acyltransferase (dodecanoyl-CoA) (r), EC 2.3.1.9
   Acetyl-CoA + Dodecanoyl-CoA (n-C12:0CoA) <-> 3-Oxotetradecanoyl-CoA + CoA  (cytosol)
   Genes: WP_012794011.1 or WP_012794674.1

20. 3-hydroxyacyl-CoA dehydrogenase (3-oxotetradecanoyl-CoA), EC 1.1.1.35
   3-Oxotetradecanoyl-CoA + H+ + NADH <-> (S)-3-Hydroxytetradecanoyl-CoA + NAD+  (cytosol)
   Genes: WP_012789891.1 or WP_012794626.1

21. 3-hydroxyacyl-CoA dehydratase (3-hydroxytetradecanoyl-CoA), EC 4.2.1.74
   (S)-3-Hydroxytetradecanoyl-CoA <-> H2O + Trans-Tetradec-2-enoyl-CoA  (cytosol)
   Genes: WP_012787915.1 or WP_012788266.1 or WP_012793710.1 or WP_012793874.1

22. Acyl-CoA dehydrogenase (tetradecanoyl-CoA), EC 1.3.99.3
   FAD + Tetradecanoyl-CoA (n-C14:0CoA) <-> FADH2 + Trans-Tetradec-2-enoyl-CoA  (cytosol)
   Genes: WP_012793861.1

23. 3-cis-2-trans-enoyl-CoA isomerase, EC 5.3.3.8
   Tetradecenoyl-CoA (n-C14:1CoA) <-> Trans-Tetradec-2-enoyl-CoA  (cytosol)
   Genes: WP_012787915.1 or WP_012788266.1 or WP_012793710.1

24. Acetyl-CoA C-acyltransferase (tetradecanoyl-CoA) (r), EC 2.3.1.9
   Acetyl-CoA + Tetradecanoyl-CoA (n-C14:0CoA) <-> 3-Oxohexadecanoyl-CoA + CoA  (cytosol)
   Genes: WP_012794011.1 or WP_012794674.1

25. 3-hydroxyacyl-CoA dehydrogenase (3-oxohexadecanoyl-CoA), EC 1.1.1.35
   3-Oxohexadecanoyl-CoA + H+ + NADH <-> (S)-3-Hydroxyhexadecanoyl-CoA + NAD+  (cytosol)
   Genes: WP_012789891.1 or WP_012794626.1

26. 3-hydroxyacyl-CoA dehydratase (3-hydroxyhexadecanoyl-CoA), EC 4.2.1.74
   (S)-3-Hydroxyhexadecanoyl-CoA <-> H2O + Trans-Hexadec-2-enoyl-CoA  (cytosol)
   Genes: WP_012787915.1 or WP_012788266.1 or WP_012793710.1 or WP_012793874.1

27. Acyl-CoA dehydrogenase (hexadecanoyl-CoA), EC 1.3.99.3
   FAD + Palmitoyl-CoA (n-C16:0CoA) <-> FADH2 + Trans-Hexadec-2-enoyl-CoA  (cytosol)
   Genes: WP_012793861.1

28. 3-cis-2-trans-enoyl-CoA isomerase, EC 5.3.3.8
   Hexadecenoyl-CoA (n-C16:1CoA) <-> Trans-Hexadec-2-enoyl-CoA  (cytosol)
   Genes: WP_012787915.1 or WP_012788266.1 or WP_012793710.1

29. Acetyl-CoA acyltransferase (hexadecanoyl-CoA), (r)
   3-Oxooctadecanoyl-CoA + CoA <-> Acetyl-CoA + Palmitoyl-CoA (n-C16:0CoA)  (cytosol)
   Genes: WP_012794011.1

30. Acetyl-CoA carboxylase, EC 6.4.1.2
   Acetyl-CoA + ATP + Bicarbonate -> ADP + H+ + Malonyl-CoA + Phosphate  (cytosol)
   Genes: (WP_012789092.1 and WP_012790015.1) or (WP_012789331.1 and WP_012789332.1 and WP_012791299.1 and WP_012794201.1)

31. Malonyl-CoA-ACP transacylase, EC 2.3.1.86
   Acyl carrier protein + Malonyl-CoA <-> CoA + Malonyl-[acyl-carrier protein]  (cytosol)
   Genes: WP_012791060.1 or WP_012792904.1 or WP_012794518.1 or (WP_012788038.1 and WP_012791060.1)

32. Beta-ketoacyl-ACP synthase, EC 2.3.1.86
   Acetyl-ACP + H+ + Malonyl-[acyl-carrier protein] -> Acyl carrier protein + Acetoacetyl-ACP + CO2  (cytosol)
   Genes: WP_012788037.1 or WP_012789527.1 or WP_012789533.1 or WP_012794408.1 or WP_012794512.1 or (WP_012788037.1 and WP_012794414.1)

33. Acetyl-CoA ACP transacylase, EC 2.3.1.86
   Acyl carrier protein + Acetyl-CoA <-> Acetyl-ACP + CoA  (cytosol)
   Genes: WP_012788037.1 or WP_012789527.1 or WP_012794408.1 or WP_012794414.1 or WP_012794512.1

34. Beta-ketoacyl-ACP synthase (2), EC 2.3.1.180
   Acetyl-CoA + H+ + Malonyl-[acyl-carrier protein] -> Acetoacetyl-ACP + CO2 + CoA  (cytosol)
   Genes: WP_012788037.1 or WP_012794408.1 or WP_012794512.1 or (WP_012788037.1 and WP_012794414.1)

35. 3-hydroxy-myristoyl-ACP synthesis
   Dodecanoyl-ACP (n-C12:0ACP) + 2 H+ + Malonyl-[acyl-carrier protein] + NADPH -> (R)-3-Hydroxytetradecanoyl-[acyl-carrier protein] + Acyl carrier protein + CO2 + NADP+  (cytosol)
   Genes: (WP_012788037.1 and WP_012792444.1) or (WP_012789527.1 and WP_012792444.1) or (WP_012788037.1 and WP_012788544.1 and WP_012794414.1) or (WP_012788037.1 and WP_012793114.1 and WP_012794414.1) or (WP_012788037.1 and WP_012793578.1 and WP_012794414.1)

36. Malonyl-ACP decarboxylase, EC 4.1.1.87
   H+ + Malonyl-[acyl-carrier protein] -> Acetyl-ACP + CO2  (cytosol)
   Genes: WP_012788037.1 or WP_012789527.1 or WP_012794408.1 or WP_012794512.1

37. Acyl-CoA dehydrogenase (dodecanoyl-CoA), EC 1.3.99.3
   Dodecanoyl-CoA (n-C12:0CoA) + FAD -> Trans-Dodec-2-enoyl-CoA + FADH2  (cytosol)
   Genes: WP_012793861.1

38. 3-hydroxyacyl-CoA dehydratase (3-hydroxydodecanoyl-CoA), EC 4.2.1.74
   (S)-3-Hydroxydodecanoyl-CoA <-> Trans-Dodec-2-enoyl-CoA + H2O  (cytosol)
   Genes: WP_012787915.1 or WP_012788266.1 or WP_012793710.1 or WP_012793874.1

39. Acyl-CoA dehydrogenase (octadecanoyl-CoA)
   FAD + Stearoyl-CoA (n-C18:0CoA) <-> FADH2 + Trans-Octadec-2-enoyl-CoA  (cytosol)
   Genes: WP_012793861.1

40. 3-cis-2-trans-enoyl-CoA isomerase, EC 5.3.3.8
   Octadecenoyl-CoA (n-C18:1CoA) <-> Trans-Octadec-2-enoyl-CoA  (cytosol)
   Genes: WP_012787915.1 or WP_012788266.1 or WP_012793710.1

41. 3-hydroxyacyl-CoA dehydratase (3-hydroxyoctadecanoyl-CoA), EC 4.2.1.134
   (S)-3-Hydroxyoctadecanoyl-CoA <-> H2O + Trans-Octadec-2-enoyl-CoA  (cytosol)
   Genes: WP_012787915.1 or WP_012788266.1 or WP_012793710.1

42. 3-hydroxyacyl-CoA dehydrogenase (3-oxododecanoyl-CoA), EC 1.1.1.35
   3-Oxododecanoyl-CoA + H+ + NADH <-> (S)-3-Hydroxydodecanoyl-CoA + NAD+  (cytosol)
   Genes: WP_012789891.1 or WP_012794626.1

43. 3-hydroxyacyl-CoA dehydrogenase (3-oxooctadecanoyl-CoA), peroxisomal, EC 1.1.1.35
   3-Oxooctadecanoyl-CoA + H+ + NADH <-> (S)-3-Hydroxyoctadecanoyl-CoA + NAD+  (cytosol)
   Genes: WP_012789891.1

44. CDP-Diacylglycerol pyrophostatase (Ecoli)
   H2O + 0.02 CDPdiacylglycerol (E coli) -> CMP + 2 H+ + 0.02 Phosphatidate (E.coli)  (cytosol)

45. CDP-Diacylglycerol synthetase (Ecoli)
   CTP + H+ + 0.02 Phosphatidate (E.coli) <-> Diphosphate + 0.02 CDPdiacylglycerol (E coli)  (cytosol)
   Genes: WP_012788338.1

Genes: WP_012788879.1, WP_012794011.1, WP_012794674.1, WP_012789092.1, WP_012790015.1, WP_012789331.1, WP_012789332.1, WP_012791299.1, WP_012794201.1, WP_012788962.1, WP_012793861.1, WP_012788037.1, WP_012789527.1, WP_012794408.1, WP_012794414.1, WP_012794512.1, WP_012787915.1, WP_012788266.1, WP_012793710.1, WP_012788338.1, WP_012793874.1, WP_012789891.1, WP_012794626.1, WP_012789533.1, WP_012792444.1, WP_012788544.1, WP_012793114.1, WP_012793578.1, WP_012791060.1, WP_012792904.1, WP_012794518.1, WP_012788038.1

Subsystem: Membrane Lipid Metabolism